Arginine and proline metabolism - Oryctolagus cuniculus (rabbit)
KEGG pathway ocu00330
Organism: Oryctolagus cuniculus (rabbit) (Eukaryotes > Animals > Mammals > Lagomorpha)
Genes are placed on KEGG's reference pathway by orthology. The organism may not use every step.
Class: Metabolism > Amino acid metabolism

## Proline metabolism (module M00972, complete in this genome)
1) L-Ornithine <=> L-Glutamate 5-semialdehyde. L-Ornithine + 2-Oxoglutarate <=> L-Glutamate 5-semialdehyde + L-Glutamate (R00667, EC 2.6.1.13). Catalysed by ornithine--oxo-acid transaminase: OAT (100341650).
2) L-Glutamate 5-semialdehyde <=> (S)-1-Pyrroline-5-carboxylate. L-Glutamate 5-semialdehyde <=> (S)-1-Pyrroline-5-carboxylate + H2O (R03314). Non-enzymatic.
3) (S)-1-Pyrroline-5-carboxylate <=> L-Proline. L-Proline + NAD+ <=> (S)-1-Pyrroline-5-carboxylate + NADH + H+ (R01248, EC 1.5.1.2). Catalysed by pyrroline-5-carboxylate reductase: PYCR2 (100345525), PYCR1 (100342773). Alternatively: L-Proline + NADP+ <=> (S)-1-Pyrroline-5-carboxylate + NADPH + H+ (R01251, EC 1.5.1.2). Catalysed by pyrroline-5-carboxylate reductase: PYCR2, PYCR1.
4) L-Proline => (S)-1-Pyrroline-5-carboxylate. L-Proline + Quinone <=> (S)-1-Pyrroline-5-carboxylate + Hydroquinone (R01253, EC 1.5.5.2). Catalysed by proline dehydrogenase: PRODH (100352880).

## Proline biosynthesis, glutamate => proline (module M00015, complete in this genome)
1) L-Glutamate => L-Glutamyl 5-phosphate. ATP + L-Glutamate <=> ADP + L-Glutamyl 5-phosphate (R00239, EC 2.7.2.11). Catalysed by delta-1-pyrroline-5-carboxylate synthetase: ALDH18A1 (100352530).
2) L-Glutamyl 5-phosphate => L-Glutamate 5-semialdehyde. L-Glutamate 5-semialdehyde + Orthophosphate + NADP+ <=> L-Glutamyl 5-phosphate + NADPH + H+ (R03313, EC 1.2.1.41). Catalysed by delta-1-pyrroline-5-carboxylate synthetase: ALDH18A1.
3) L-Glutamate 5-semialdehyde <=> (S)-1-Pyrroline-5-carboxylate. L-Glutamate 5-semialdehyde <=> (S)-1-Pyrroline-5-carboxylate + H2O (R03314). Non-enzymatic.
4) (S)-1-Pyrroline-5-carboxylate <=> L-Proline. Reaction R01251 (PYCR2, PYCR1), as in step 3 of module M00972.

## Polyamine biosynthesis, arginine => ornithine => putrescine (module M00134, complete in this genome)
1) L-Arginine => L-Ornithine. L-Arginine + H2O <=> L-Ornithine + Urea (R00551, EC 3.5.3.1). Catalysed by arginase: ARG2 (100008967), ARG1 (100008814).
2) L-Ornithine => Putrescine. L-Ornithine <=> Putrescine + CO2 (R00670, EC 4.1.1.17). Catalysed by ornithine decarboxylase: 100344262, ODC1 (100345035).

## GABA biosynthesis, eukaryotes, putrescine => GABA (module M00135, complete in this genome)
1) Putrescine => N-Acetylputrescine. Reaction R01156. No gene is listed for this step.
2) N-Acetylputrescine => N4-Acetylaminobutanal. N-Acetylputrescine + H2O + Oxygen <=> N4-Acetylaminobutanal + Ammonia + Hydrogen peroxide (R04025, EC 1.4.3.4). Catalysed by monoamine oxidase: MAOB (100357007), MAOA (100345623).
3) N4-Acetylaminobutanal => 4-Acetamidobutanoate. N4-Acetylaminobutanal + NAD+ + H2O <=> 4-Acetamidobutanoate + NADH + H+ (R05050, EC 1.2.1.3). Catalysed by aldehyde dehydrogenase (NAD+): ALDH3A2 (100338784), ALDH2 (100338523), ALDH1B1 (100349628), ALDH16A1 (100339794); aldehyde dehydrogenase family 9 member A1: ALDH9A1 (100354540); aldehyde dehydrogenase family 7 member A1: ALDH7A1 (100344302).
4) 4-Acetamidobutanoate => 4-Aminobutanoate. Reaction R01987. No gene is listed for this step.

## Creatine pathway (module M00047, complete in this genome)
1) L-Arginine <=> Guanidinoacetate. L-Arginine + Glycine <=> L-Ornithine + Guanidinoacetate (R00565, EC 2.1.4.1). Catalysed by glycine amidinotransferase: GATM (100338260).
2) Guanidinoacetate => Creatine. S-Adenosyl-L-methionine + Guanidinoacetate <=> S-Adenosyl-L-homocysteine + Creatine (R01883, EC 2.1.1.2). Catalysed by guanidinoacetate N-methyltransferase: GAMT (127485677).
3) Creatine => Phosphocreatine. ATP + Creatine <=> ADP + Phosphocreatine (R01881, EC 2.7.3.2). Catalysed by creatine kinase: CKMT1A (100328683), CKB (100009085), CKMT2 (100302412), CKM (100009056).
4) Phosphocreatine => Creatinine. Phosphocreatine <=> Creatinine + Orthophosphate (R07420). Non-enzymatic.

## Polyamine biosynthesis, arginine => agmatine => putrescine => spermidine (module M00133, partly present)
1) L-Arginine => Agmatine. L-Arginine <=> Agmatine + CO2 (R00566, EC 4.1.1.19). Catalysed by arginine decarboxylase: AZIN2 (100352042).
2) Agmatine => Putrescine. Agmatine + H2O <=> Putrescine + Urea (R01157, EC 3.5.3.11). Catalysed by agmatinase: AGMAT (100349292).
3) New starting compound: S-Adenosyl-L-methionine => S-Adenosylmethioninamine. S-Adenosyl-L-methionine + H+ <=> S-Adenosylmethioninamine + CO2 (R00178, EC 4.1.1.50). Catalysed by S-adenosylmethionine decarboxylase: AMD1 (100349669), 100341614.
4) S-Adenosylmethioninamine + Putrescine => Spermidine. S-Adenosylmethioninamine + Putrescine <=> 5'-Methylthioadenosine + Spermidine (R01920, EC 2.5.1.16). Catalysed by spermidine synthase: SRM (127489954).

## Further reactions
L-Glutamate 5-semialdehyde => L-Glutamate. L-Glutamate 5-semialdehyde + NADP+ + H2O <=> L-Glutamate + NADPH + H+ (R13148, EC 1.2.1.88). Catalysed by 1-pyrroline-5-carboxylate dehydrogenase: ALDH4A1 (100346729).
L-Arginine => N(omega)-Hydroxyarginine. L-Arginine + Oxygen + NADPH + H+ <=> N(omega)-Hydroxyarginine + NADP+ + H2O (R00558, EC 1.14.13.39). Catalysed by nitric-oxide synthase, brain: NOS1 (100009243); nitric-oxide synthase, inducible: NOS2 (100008833); nitric-oxide synthase, endothelial: NOS3 (100009498).
N(omega)-Hydroxyarginine => Nitric oxide. NADPH + 2 N(omega)-Hydroxyarginine + 2 Oxygen + H+ <=> NADP+ + 2 Nitric oxide + 2 L-Citrulline + 2 H2O (R00111, EC 1.14.13.39). Catalysed by nitric-oxide synthase, brain: NOS1; nitric-oxide synthase, inducible: NOS2; nitric-oxide synthase, endothelial: NOS3.
4-Guanidinobutanoate <=> 4-Aminobutanoate. 4-Guanidinobutanoate + H2O <=> 4-Aminobutanoate + Urea (R01990, EC 3.5.3.7). Catalysed by taurocyamine/4-guanidinobutanoate/3-guanidinopropanoate hydrolase: AGMAT.
4-Aminobutanoate => 4-Guanidinobutanoate. L-Arginine + 4-Aminobutanoate <=> L-Ornithine + 4-Guanidinobutanoate (R01989, EC 2.1.4.1). Catalysed by glycine amidinotransferase: GATM.
4-Aminobutanoate => Homocarnosine. Homocarnosine + H2O <=> 4-Aminobutanoate + L-Histidine (R01992, EC 3.4.13.18, 3.4.13.20). Catalysed by beta-Ala-His dipeptidase: CNDP1 (100345937); cytosolic nonspecific dipeptidase: CNDP2 (100347984).
Putrescine => 4-Aminobutyraldehyde. Putrescine + Oxygen + H2O <=> 4-Aminobutyraldehyde + Ammonia + Hydrogen peroxide (R01151, EC 1.4.3.22). Catalysed by diamine oxidase: AOC1 (100347103).
4-Aminobutyraldehyde => 4-Aminobutanoate. 4-Aminobutyraldehyde + NADP+ + H2O <=> 4-Aminobutanoate + NADPH + H+ (R01986, EC 1.2.1.3). Catalysed by aldehyde dehydrogenase (NAD+): ALDH3A2, ALDH2, ALDH1B1, ALDH16A1; aldehyde dehydrogenase family 9 member A1: ALDH9A1; aldehyde dehydrogenase family 7 member A1: ALDH7A1.
4-Aminobutyraldehyde => 4-Aminobutanoate. 4-Aminobutyraldehyde + NAD+ + H2O <=> 4-Aminobutanoate + NADH + H+ (R02549, EC 1.2.1.3). Catalysed by aldehyde dehydrogenase (NAD+): ALDH3A2, ALDH2, ALDH1B1, ALDH16A1; aldehyde dehydrogenase family 9 member A1: ALDH9A1; aldehyde dehydrogenase family 7 member A1: ALDH7A1.
Putrescine => N-Acetylputrescine. Acetyl-CoA + Putrescine <=> CoA + N-Acetylputrescine (R01154, EC 2.3.1.57). Catalysed by diamine N-acetyltransferase: SAT2 (100355148), SAT1 (100347933).
S-Adenosylmethioninamine + Spermidine => Spermine. S-Adenosylmethioninamine + Spermidine <=> 5'-Methylthioadenosine + Spermine (R02869, EC 2.5.1.22). Catalysed by spermine synthase: SMS (100340020).
Spermine => Spermidine. Spermine + Oxygen + H2O <=> Spermidine + 3-Aminopropanal + Hydrogen peroxide (R09076, EC 1.5.3.16). Catalysed by spermine oxidase: SMOX (100347645).
L-Glutamate 5-semialdehyde => L-Glutamate. L-Glutamate 5-semialdehyde + NAD+ + H2O <=> L-Glutamate + NADH + H+ (R00245, EC 1.2.1.88). Catalysed by 1-pyrroline-5-carboxylate dehydrogenase: ALDH4A1.
(S)-1-Pyrroline-5-carboxylate => L-Glutamate. (S)-1-Pyrroline-5-carboxylate + NAD+ + 2 H2O <=> L-Glutamate + NADH + H+ (R00707, EC 1.2.1.88). Catalysed by 1-pyrroline-5-carboxylate dehydrogenase: ALDH4A1.
L-Proline => Hydroxyproline. L-Proline + 2-Oxoglutarate + Oxygen <=> Hydroxyproline + Succinate + CO2 (R01252, EC 1.14.11.2). Catalysed by prolyl 4-hydroxylase: P4HA1 (100340270), P4HA2 (100355439), P4HA3 (100356084).
Hydroxyproline => L-1-Pyrroline-3-hydroxy-5-carboxylate. Hydroxyproline + Quinone <=> L-1-Pyrroline-3-hydroxy-5-carboxylate + Hydroquinone (R03295, EC 1.5.5.3). Catalysed by hydroxyproline dehydrogenase: PRODH2 (100354740).
L-1-Pyrroline-3-hydroxy-5-carboxylate => Hydroxyproline. Hydroxyproline + NAD+ <=> L-1-Pyrroline-3-hydroxy-5-carboxylate + NADH + H+ (R03291, EC 1.5.1.2). Catalysed by pyrroline-5-carboxylate reductase: PYCR2, PYCR1.
L-1-Pyrroline-3-hydroxy-5-carboxylate => Hydroxyproline. Hydroxyproline + NADP+ <=> L-1-Pyrroline-3-hydroxy-5-carboxylate + NADPH + H+ (R03293, EC 1.5.1.2). Catalysed by pyrroline-5-carboxylate reductase: PYCR2, PYCR1.
L-4-Hydroxyglutamate semialdehyde => L-erythro-4-Hydroxyglutamate. L-erythro-4-Hydroxyglutamate + NADH + H+ <=> L-4-Hydroxyglutamate semialdehyde + NAD+ + H2O (R05051, EC 1.2.1.88). Catalysed by 1-pyrroline-5-carboxylate dehydrogenase: ALDH4A1.
L-erythro-4-Hydroxyglutamate => (4R)-4-Hydroxy-2-oxoglutarate. L-erythro-4-Hydroxyglutamate + 2-Oxoglutarate <=> (4R)-4-Hydroxy-2-oxoglutarate + L-Glutamate (R05052, EC 2.6.1.1). Catalysed by aspartate aminotransferase, cytoplasmic: GOT1 (100340431), GOT1L1 (100339345); aspartate aminotransferase, mitochondrial: GOT2 (100348732).
(4R)-4-Hydroxy-2-oxoglutarate => Glyoxylate + Pyruvate. (4R)-4-Hydroxy-2-oxoglutarate <=> Pyruvate + Glyoxylate (R00471, EC 4.1.3.16). Catalysed by 4-hydroxy-2-oxoglutarate aldolase: HOGA1 (100344505).
L-1-Pyrroline-3-hydroxy-5-carboxylate => L-erythro-4-Hydroxyglutamate. L-1-Pyrroline-3-hydroxy-5-carboxylate + NAD+ + 2 H2O <=> L-erythro-4-Hydroxyglutamate + NADH + H+ (R04444, EC 1.2.1.88). Catalysed by 1-pyrroline-5-carboxylate dehydrogenase: ALDH4A1.
L-1-Pyrroline-3-hydroxy-5-carboxylate => L-erythro-4-Hydroxyglutamate. L-1-Pyrroline-3-hydroxy-5-carboxylate + NADP+ + 2 H2O <=> L-erythro-4-Hydroxyglutamate + NADPH + H+ (R04445, EC 1.2.1.88). Catalysed by 1-pyrroline-5-carboxylate dehydrogenase: ALDH4A1.
D-Proline => 1-Pyrroline-2-carboxylate. D-Proline + Oxygen <=> 1-Pyrroline-2-carboxylate + Hydrogen peroxide (R02894, EC 1.4.3.3). Catalysed by D-amino-acid oxidase: DAO (100008977).
Peptide => L-Proline. Peptide + H2O <=> L-Proline + Peptide (R00135, EC 3.4.11.5). Catalysed by cytosol aminopeptidase: LAP3 (100346688).
trans-3-Hydroxy-L-proline => 1-Pyrroline-2-carboxylate. trans-3-Hydroxy-L-proline <=> 1-Pyrroline-2-carboxylate + H2O (R04374, EC 4.2.1.77). Catalysed by trans-L-3-hydroxyproline dehydratase: L3HYPDH (100354746).

## Modules complete in this genome
Polyamine biosynthesis, arginine => ornithine => putrescine (M00134)
GABA biosynthesis, eukaryotes, putrescine => GABA (M00135)
Creatine pathway (M00047)
Proline biosynthesis, glutamate => proline (M00015)
Proline degradation, proline => glutamate (M00970)
Proline metabolism (M00972)
